Pathway: Monobactam biosynthesis - Leptospira mgodei
KEGG pathway lmgo00261
Organism: Leptospira mgodei (Prokaryotes > Bacteria > Spirochaetota > Leptospira)
Derived from the reference map by orthology, which does not show that the pathway is active here.
Only part of this genome's gene assignments is listed here.
Class: Metabolism > Biosynthesis of other secondary metabolites

[Reactions]
- Sulfate => Adenylyl sulfate. ATP + Sulfate <=> Diphosphate + Adenylyl sulfate (R00529, EC 2.7.7.4). Catalysed by sulfate adenylyltransferase subunit 1: AB3N62_05740; sulfate adenylyltransferase subunit 2: cysD (AB3N62_05745).
- Pyruvate + L-Aspartate 4-semialdehyde => (2S,4S)-4-Hydroxy-2,3,4,5-tetrahydrodipicolinate. L-Aspartate 4-semialdehyde + Pyruvate <=> (2S,4S)-4-Hydroxy-2,3,4,5-tetrahydrodipicolinate + H2O (R10147, EC 4.3.3.7). Catalysed by 4-hydroxy-tetrahydrodipicolinate synthase: dapA (AB3N62_03475).
- (2S,4S)-4-Hydroxy-2,3,4,5-tetrahydrodipicolinate => 2,3,4,5-Tetrahydrodipicolinate. 2,3,4,5-Tetrahydrodipicolinate + NAD+ + H2O <=> (2S,4S)-4-Hydroxy-2,3,4,5-tetrahydrodipicolinate + NADH + H+ (R04198, EC 1.17.1.8). Catalysed by 4-hydroxy-tetrahydrodipicolinate reductase: dapB (AB3N62_03480).
- (2S,4S)-4-Hydroxy-2,3,4,5-tetrahydrodipicolinate => 2,3,4,5-Tetrahydrodipicolinate. 2,3,4,5-Tetrahydrodipicolinate + NADP+ + H2O <=> (2S,4S)-4-Hydroxy-2,3,4,5-tetrahydrodipicolinate + NADPH + H+ (R04199, EC 1.17.1.8). Catalysed by 4-hydroxy-tetrahydrodipicolinate reductase: dapB.

[Other genes on the map]
- asd (AB3N62_18745): aspartate-semialdehyde dehydrogenase [K00133; EC 1.2.1.11]
